Organism: Chinchilla lanigera. Proteins placed by automatic annotation (unreviewed entries).

Member: gamma-glutamyltransferase (EC 2.3.2.2); glutathione gamma-glutamate hydrolase (EC 3.4.19.13); leukotriene-C4 hydrolase (EC 3.4.19.14). Genes: Ggt1 (A0A8C2VJ48)
  an N-terminal (5-L-glutamyl)-[peptide] + an alpha-amino acid = 5-L-glutamyl amino acid + an N-terminal L-alpha-aminoacyl-[peptide] [RHEA:23904]
  glutathione + H2O = L-cysteinylglycine + L-glutamate [RHEA:28807]
  an S-substituted glutathione + H2O = an S-substituted L-cysteinylglycine + L-glutamate [RHEA:59468]
  leukotriene C4 + H2O = leukotriene D4 + L-glutamate [RHEA:31563]
  (13R)-S-glutathionyl-(14S)-hydroxy-(4Z,7Z,9E,11E,16Z,19Z)-docosahexaenoate + H2O = (13R)-S-cysteinylglycyl-(14S)-hydroxy-(4Z,7Z,9E,11E,16Z,19Z)-docosahexaenoate + L-glutamate [RHEA:53512]
Member: gamma-glutamyltransferase (EC 2.3.2.2); glutathione gamma-glutamate hydrolase (EC 3.4.19.13); leukotriene-C4 hydrolase (EC 3.4.19.14). Genes: GGT5 (A0A8C2VCV9)
  an N-terminal (5-L-glutamyl)-[peptide] + an alpha-amino acid = 5-L-glutamyl amino acid + an N-terminal L-alpha-aminoacyl-[peptide] [RHEA:23904]
  an S-substituted glutathione + H2O = an S-substituted L-cysteinylglycine + L-glutamate [RHEA:59468]
  glutathione + H2O = L-cysteinylglycine + L-glutamate [RHEA:28807]
  leukotriene C4 + H2O = leukotriene D4 + L-glutamate [RHEA:31563]
  S-[(2E,6E,10E)-geranylgeranyl]-L-glutathione + H2O = S-[(2E,6E,10E)-geranylgeranyl]-L-cysteinylglycine + L-glutamate [RHEA:65120]
Member: glutathione gamma-glutamate hydrolase (EC 3.4.19.13). Genes: GGT6 (A0A8C2VJA9)
  glutathione + H2O = L-cysteinylglycine + L-glutamate [RHEA:28807]
  an S-substituted glutathione + H2O = an S-substituted L-cysteinylglycine + L-glutamate [RHEA:59468]
Member: glutathione gamma-glutamate hydrolase (EC 3.4.19.13); gamma-glutamyltransferase (EC 2.3.2.2). Genes: GGT7 (A0A8C2W7K6)
  glutathione + H2O = L-cysteinylglycine + L-glutamate [RHEA:28807]
  an S-substituted glutathione + H2O = an S-substituted L-cysteinylglycine + L-glutamate [RHEA:59468]
  an N-terminal (5-L-glutamyl)-[peptide] + an alpha-amino acid = 5-L-glutamyl amino acid + an N-terminal L-alpha-aminoacyl-[peptide] [RHEA:23904]

Pathway: glutathione metabolism (sulfur metabolism) in Chinchilla lanigera.
